A KEGG organism pathway
Organism: Hibiscus syriacus (Rose-of-Sharon) (Eukaryotes > Plants > Eudicots > Mallow family)
Projected from a reference pathway through KEGG orthologs, so not all of it need apply to this organism.

## Reaction sequence 1 (genes listed for only part of it)
(1) L-Phenylalanine => trans-Cinnamate. L-Phenylalanine <=> trans-Cinnamate + Ammonia (R00697, EC 4.3.1.24). Catalysed by phenylalanine ammonia-lyase: 120115569, 120129529, 120129609, 120129821, 120144025, 120156680, 120173194, 120176691, 120180916, 120201311, 120201341, 120213237, 120214498, 120214499.
(2) trans-Cinnamate => 4-Coumarate. trans-Cinnamate + [Reduced NADPH---hemoprotein reductase] + Oxygen <=> 4-Coumarate + [Oxidized NADPH---hemoprotein reductase] + H2O (R02253, EC 1.14.14.91). Catalysed by trans-cinnamate 4-monooxygenase: 120125666, 120127373, 120186174, 120213114.
(3) New starting compound: L-Tyrosine => 4-Coumarate. Reaction R00737. No gene is listed for this step.
(4) 4-Coumarate => p-Coumaroyl-CoA. ATP + 4-Coumarate + CoA <=> AMP + Diphosphate + p-Coumaroyl-CoA (R01616, EC 6.2.1.12). Catalysed by 4-coumarate--CoA ligase: 120113473, 120114833, 120117426, 120132287, 120133523, 120142305, 120148518, 120149158, 120151956, 120157125, 120162635, 120164194, 120172260, 120175142, 120195137, 120196330, 120200224, 120205934, 120213531, 120215388, 120219580.
(5) p-Coumaroyl-CoA => 4-Hydroxycinnamyl aldehyde. 4-Hydroxycinnamyl aldehyde + CoA + NADP+ <=> p-Coumaroyl-CoA + NADPH + H+ (R01615, EC 1.2.1.44). Catalysed by cinnamoyl-CoA reductase: 120131893, 120133511.
(6) 4-Hydroxycinnamyl aldehyde => 4-Coumaryl alcohol. 4-Hydroxycinnamyl aldehyde + NADPH + H+ <=> 4-Coumaryl alcohol + NADP+ (R07437, EC 1.1.1.195). Catalysed by cinnamyl-alcohol dehydrogenase: 120114387, 120120378, 120121565, 120122654, 120126625, 120160656, 120168151, 120175641, 120187329, 120190392, 120199742, 120199972; cinnamyl-alcohol dehydrogenase: 120126098, 120183379, 120191231, 120191428, 120202323, 120217884.
(7) From the product of step 4: p-Coumaroyl-CoA => 4-Coumaroylshikimate. p-Coumaroyl-CoA + Shikimate <=> CoA + 4-Coumaroylshikimate (R02416, EC 2.3.1.133). Catalysed by shikimate O-hydroxycinnamoyltransferase: 120117059, 120124893, 120131890, 120133498, 120133811, 120135854, 120142379, 120142743, 120143036, 120149089, 120174121, 120174542, 120176473, 120176491, 120183728, 120184266, 120184296, 120191637, 120192432, 120194436, 120200122, 120200569, 120213029, 120213290, 120214508, 120215816, 120215818, 120215871.
(8) 4-Coumaroylshikimate => 5-O-Caffeoylshikimic acid. 4-Coumaroylshikimate + [Reduced NADPH---hemoprotein reductase] + Oxygen <=> 5-O-Caffeoylshikimic acid + [Oxidized NADPH---hemoprotein reductase] + H2O (R06582, EC 1.14.14.96). Catalysed by 5-O-(4-coumaroyl)-D-quinate 3'-monooxygenase: 120139846, 120154034.
(9) 5-O-Caffeoylshikimic acid => Caffeoyl-CoA. 5-O-Caffeoylshikimic acid + CoA <=> Caffeoyl-CoA + Shikimate (R07433, EC 2.3.1.133). Catalysed by shikimate O-hydroxycinnamoyltransferase: 120117059, 120124893, 120131890, 120133498, 120133811, 120135854, 120142379, 120142743, 120143036, 120149089, 120174121, 120174542, 120176473, 120176491, 120183728, 120184266, 120184296, 120191637, 120192432, 120194436, 120200122, 120200569, 120213029, 120213290, 120214508, 120215816, 120215818, 120215871.
(10) Caffeoyl-CoA => Feruloyl-CoA. S-Adenosyl-L-methionine + Caffeoyl-CoA <=> S-Adenosyl-L-homocysteine + Feruloyl-CoA (R01942, EC 2.1.1.104). Catalysed by caffeoyl-CoA O-methyltransferase: 120115875, 120124130, 120129393, 120134192, 120142828, 120144536, 120144729, 120179234, 120197407, 120202040, 120204954, 120204956, 120204957, 120209375.
(11) Feruloyl-CoA => Coniferyl aldehyde. Coniferyl aldehyde + CoA + NADP+ <=> Feruloyl-CoA + NADPH + H+ (R02193, EC 1.2.1.44). Catalysed by cinnamoyl-CoA reductase: 120131893, 120133511.
(12) Coniferyl aldehyde => Coniferyl alcohol. Coniferyl alcohol + NADP+ <=> Coniferyl aldehyde + NADPH + H+ (R02593, EC 1.1.1.195). Catalysed by cinnamyl-alcohol dehydrogenase: 120114387, 120120378, 120121565, 120122654, 120126625, 120160656, 120168151, 120175641, 120187329, 120190392, 120199742, 120199972; cinnamyl-alcohol dehydrogenase: 120126098, 120183379, 120191231, 120191428, 120202323, 120217884.
(13) From the product of step 11: Coniferyl aldehyde => 5-Hydroxyconiferaldehyde. Coniferyl aldehyde + NADPH + H+ + Oxygen <=> 5-Hydroxyconiferaldehyde + NADP+ + H2O (R06572, EC 1.14.13.-). Catalysed by ferulate-5-hydroxylase: 120132762, 120136126, 120137692, 120140857, 120179328, 120196498, 120200240.
(14) 5-Hydroxyconiferaldehyde => Sinapoyl aldehyde. 5-Hydroxyconiferaldehyde + S-Adenosyl-L-methionine <=> Sinapoyl aldehyde + S-Adenosyl-L-homocysteine (R06576, EC 2.1.1.68). Catalysed by caffeic acid 3-O-methyltransferase / acetylserotonin O-methyltransferase / flavone 3'-O-methyltransferase: 120116151, 120116152, 120116153, 120117320, 120117322, 120120356, 120120801, 120133965, 120151502, 120164932, 120164933, 120172230, 120178119, 120178120, 120178126, 120178154, 120179105, 120179119, 120179148, 120186881, 120186895, 120199752, 120207175, 120211258, 120211268.
(15) Sinapoyl aldehyde => Sinapyl alcohol. Sinapyl alcohol + NADP+ <=> Sinapoyl aldehyde + NADPH + H+ (R03918, EC 1.1.1.195). Catalysed by cinnamyl-alcohol dehydrogenase: 120114387, 120120378, 120121565, 120122654, 120126625, 120160656, 120168151, 120175641, 120187329, 120190392, 120199742, 120199972; cinnamyl-alcohol dehydrogenase: 120126098, 120183379, 120191231, 120191428, 120202323, 120217884.

## Further reactions
* trans-Cinnamate => Cinnamoyl-CoA. ATP + trans-Cinnamate + CoA <=> AMP + Diphosphate + Cinnamoyl-CoA (R02255, EC 6.2.1.12). Catalysed by 4-coumarate--CoA ligase: 120113473, 120114833, 120117426, 120132287, 120133523, 120142305, 120148518, 120149158, 120151956, 120157125, 120162635, 120164194, 120172260, 120175142, 120195137, 120196330, 120200224, 120205934, 120213531, 120215388, 120219580.
* Cinnamoyl-CoA => Cinnamaldehyde. Cinnamaldehyde + CoA + NADP+ <=> Cinnamoyl-CoA + NADPH + H+ (R02506, EC 1.2.1.44). Catalysed by cinnamoyl-CoA reductase: 120131893, 120133511.
* Cinnamoyl-CoA => p-Coumaroyl-CoA. Cinnamoyl-CoA + [Reduced NADPH---hemoprotein reductase] + Oxygen <=> p-Coumaroyl-CoA + [Oxidized NADPH---hemoprotein reductase] + H2O (R08815, EC 1.14.14.91). Catalysed by trans-cinnamate 4-monooxygenase: 120125666, 120127373, 120186174, 120213114.
* p-Coumaroyl-CoA => p-Coumaroyl quinic acid. p-Coumaroyl-CoA + Quinate <=> CoA + p-Coumaroyl quinic acid (R07432, EC 2.3.1.133). Catalysed by shikimate O-hydroxycinnamoyltransferase: 120117059, 120124893, 120131890, 120133498, 120133811, 120135854, 120142379, 120142743, 120143036, 120149089, 120174121, 120174542, 120176473, 120176491, 120183728, 120184266, 120184296, 120191637, 120192432, 120194436, 120200122, 120200569, 120213029, 120213290, 120214508, 120215816, 120215818, 120215871.
* p-Coumaroyl quinic acid => Chlorogenate. p-Coumaroyl quinic acid + [Reduced NADPH---hemoprotein reductase] + Oxygen <=> Chlorogenate + [Oxidized NADPH---hemoprotein reductase] + H2O (R04342, EC 1.14.14.96). Catalysed by 5-O-(4-coumaroyl)-D-quinate 3'-monooxygenase: 120139846, 120154034.
* Chlorogenate => Caffeoyl-CoA. Caffeoyl-CoA + Quinate <=> CoA + Chlorogenate (R01945, EC 2.3.1.133). Catalysed by shikimate O-hydroxycinnamoyltransferase: 120117059, 120124893, 120131890, 120133498, 120133811, 120135854, 120142379, 120142743, 120143036, 120149089, 120174121, 120174542, 120176473, 120176491, 120183728, 120184266, 120184296, 120191637, 120192432, 120194436, 120200122, 120200569, 120213029, 120213290, 120214508, 120215816, 120215818, 120215871.
* Caffeoyl-CoA => Caffeic aldehyde. Caffeic aldehyde + CoA + NADP+ <=> Caffeoyl-CoA + NADPH + H+ (R01941, EC 1.2.1.44). Catalysed by cinnamoyl-CoA reductase: 120131893, 120133511.
* Caffeic aldehyde => Caffeyl alcohol. Caffeic aldehyde + NADPH + H+ <=> Caffeyl alcohol + NADP+ (R06571, EC 1.1.1.195). Catalysed by cinnamyl-alcohol dehydrogenase: 120114387, 120120378, 120121565, 120122654, 120126625, 120160656, 120168151, 120175641, 120187329, 120190392, 120199742, 120199972.
* Caffeyl alcohol => Coniferyl alcohol. Caffeyl alcohol + S-Adenosyl-L-methionine <=> Coniferyl alcohol + S-Adenosyl-L-homocysteine (R06575, EC 2.1.1.68). Catalysed by caffeic acid 3-O-methyltransferase / acetylserotonin O-methyltransferase / flavone 3'-O-methyltransferase: 120116151, 120116152, 120116153, 120117320, 120117322, 120120356, 120120801, 120133965, 120151502, 120164932, 120164933, 120172230, 120178119, 120178120, 120178126, 120178154, 120179105, 120179119, 120179148, 120186881, 120186895, 120199752, 120207175, 120211258, 120211268.
* Coniferyl alcohol => Coniferin. UDP-glucose + Coniferyl alcohol <=> UDP + Coniferin (R02594, EC 2.4.1.111). Catalysed by coniferyl-alcohol glucosyltransferase: 120130618, 120130619, 120138120, 120152401.
* Coniferyl alcohol <=> Guaiacyl lignin (R02596, EC 1.11.1.7). Catalysed by peroxidase: 120113542, 120114495, 120114922, 120115037, 120115655, 120115886, 120115887, 120116244, 120118618, 120118992, 120119054, 120120562, 120121628, 120121752, 120121804, 120121825, 120122100, 120122307, 120122308, 120122321, 120122340, 120122341, 120122697, 120122963, 120124725, 120124727, 120125552, 120125719, 120125912, 120126721, 120127153, 120127983, 120128675, 120130581, 120130844, 120133791, 120134076, 120134433, 120136334, 120136757, 120137102, 120138148, 120138209, 120139250, 120139497, 120140432, 120141616, 120143415, 120143454, 120144385, 120145539, 120147539, 120148188, 120148689, 120149105, 120149616, 120149631, 120149897, 120150104, 120150153, 120150199, 120150466, 120150821, 120152078, 120152840, 120153727, 120155360, 120157272, 120166849, 120168995, 120169572, 120171594, 120171596, 120173424, 120173937, 120175404, 120176220, 120178844, 120179034, 120179496, 120179497, 120182512, 120182889, 120184524, 120184691, 120185591, 120185625, 120186069, 120186135, 120187717, 120190098, 120190199, 120193375, 120193643, 120194259, 120194587, 120194675, 120195800, 120197128, 120197129, 120197630, 120198156, 120198590, 120199892, 120200239, 120200398, 120200737, 120201652, 120201868, 120204606, 120205226, 120205802, 120206846, 120209775, 120210559, 120211301, 120212638, 120212646, 120212744, 120213041, 120213091, 120213573, 120214943, 120214944, 120214946, 120214954, 120216391, 120217930, 120218460, 120219431; peroxiredoxin 6: 120127286, 120209565.
* Coniferyl alcohol => 5-Hydroxyconiferyl alcohol. Coniferyl alcohol + NADPH + H+ + Oxygen <=> 5-Hydroxyconiferyl alcohol + NADP+ + H2O (R06573, EC 1.14.13.-). Catalysed by ferulate-5-hydroxylase: 120132762, 120136126, 120137692, 120140857, 120179328, 120196498, 120200240.
* 5-Hydroxyconiferyl alcohol => Sinapyl alcohol. 5-Hydroxyconiferyl alcohol + S-Adenosyl-L-methionine <=> Sinapyl alcohol + S-Adenosyl-L-homocysteine (R06577, EC 2.1.1.68). Catalysed by caffeic acid 3-O-methyltransferase / acetylserotonin O-methyltransferase / flavone 3'-O-methyltransferase: 120116151, 120116152, 120116153, 120117320, 120117322, 120120356, 120120801, 120133965, 120151502, 120164932, 120164933, 120172230, 120178119, 120178120, 120178126, 120178154, 120179105, 120179119, 120179148, 120186881, 120186895, 120199752, 120207175, 120211258, 120211268.
* Sinapyl alcohol => Syringin. UDP-glucose + Sinapyl alcohol <=> UDP + Syringin (R03605, EC 2.4.1.111). Catalysed by coniferyl-alcohol glucosyltransferase: 120130618, 120130619, 120138120, 120152401.
* Sinapyl alcohol <=> Syringyl lignin (R03919, EC 1.11.1.7). Catalysed by peroxidase: 120113542, 120114495, 120114922, 120115037, 120115655, 120115886, 120115887, 120116244, 120118618, 120118992, 120119054, 120120562, 120121628, 120121752, 120121804, 120121825, 120122100, 120122307, 120122308, 120122321, 120122340, 120122341, 120122697, 120122963, 120124725, 120124727, 120125552, 120125719, 120125912, 120126721, 120127153, 120127983, 120128675, 120130581, 120130844, 120133791, 120134076, 120134433, 120136334, 120136757, 120137102, 120138148, 120138209, 120139250, 120139497, 120140432, 120141616, 120143415, 120143454, 120144385, 120145539, 120147539, 120148188, 120148689, 120149105, 120149616, 120149631, 120149897, 120150104, 120150153, 120150199, 120150466, 120150821, 120152078, 120152840, 120153727, 120155360, 120157272, 120166849, 120168995, 120169572, 120171594, 120171596, 120173424, 120173937, 120175404, 120176220, 120178844, 120179034, 120179496, 120179497, 120182512, 120182889, 120184524, 120184691, 120185591, 120185625, 120186069, 120186135, 120187717, 120190098, 120190199, 120193375, 120193643, 120194259, 120194587, 120194675, 120195800, 120197128, 120197129, 120197630, 120198156, 120198590, 120199892, 120200239, 120200398, 120200737, 120201652, 120201868, 120204606, 120205226, 120205802, 120206846, 120209775, 120210559, 120211301, 120212638, 120212646, 120212744, 120213041, 120213091, 120213573, 120214943, 120214944, 120214946, 120214954, 120216391, 120217930, 120218460, 120219431; peroxiredoxin 6: 120127286, 120209565.
* 5-Hydroxyconiferyl alcohol <=> 5-Hydroxy-guaiacyl lignin (R07443, EC 1.11.1.7). Catalysed by peroxidase: 120113542, 120114495, 120114922, 120115037, 120115655, 120115886, 120115887, 120116244, 120118618, 120118992, 120119054, 120120562, 120121628, 120121752, 120121804, 120121825, 120122100, 120122307, 120122308, 120122321, 120122340, 120122341, 120122697, 120122963, 120124725, 120124727, 120125552, 120125719, 120125912, 120126721, 120127153, 120127983, 120128675, 120130581, 120130844, 120133791, 120134076, 120134433, 120136334, 120136757, 120137102, 120138148, 120138209, 120139250, 120139497, 120140432, 120141616, 120143415, 120143454, 120144385, 120145539, 120147539, 120148188, 120148689, 120149105, 120149616, 120149631, 120149897, 120150104, 120150153, 120150199, 120150466, 120150821, 120152078, 120152840, 120153727, 120155360, 120157272, 120166849, 120168995, 120169572, 120171594, 120171596, 120173424, 120173937, 120175404, 120176220, 120178844, 120179034, 120179496, 120179497, 120182512, 120182889, 120184524, 120184691, 120185591, 120185625, 120186069, 120186135, 120187717, 120190098, 120190199, 120193375, 120193643, 120194259, 120194587, 120194675, 120195800, 120197128, 120197129, 120197630, 120198156, 120198590, 120199892, 120200239, 120200398, 120200737, 120201652, 120201868, 120204606, 120205226, 120205802, 120206846, 120209775, 120210559, 120211301, 120212638, 120212646, 120212744, 120213041, 120213091, 120213573, 120214943, 120214944, 120214946, 120214954, 120216391, 120217930, 120218460, 120219431; peroxiredoxin 6: 120127286, 120209565.
* Caffeic aldehyde => Coniferyl aldehyde. Caffeic aldehyde + S-Adenosyl-L-methionine <=> Coniferyl aldehyde + S-Adenosyl-L-homocysteine (R06574, EC 2.1.1.68). Catalysed by caffeic acid 3-O-methyltransferase / acetylserotonin O-methyltransferase / flavone 3'-O-methyltransferase: 120116151, 120116152, 120116153, 120117320, 120117322, 120120356, 120120801, 120133965, 120151502, 120164932, 120164933, 120172230, 120178119, 120178120, 120178126, 120178154, 120179105, 120179119, 120179148, 120186881, 120186895, 120199752, 120207175, 120211258, 120211268.
* Coniferyl aldehyde => Ferulate. Coniferyl aldehyde + H2O + NAD+ <=> Ferulate + NADH + H+ (R05700, EC 1.2.1.68). Catalysed by coniferyl-aldehyde dehydrogenase: 120123354, 120156584, 120166447.
* Ferulate => Feruloyl-CoA. ATP + Ferulate + CoA <=> AMP + Diphosphate + Feruloyl-CoA (R02194, EC 6.2.1.12). Catalysed by 4-coumarate--CoA ligase: 120113473, 120114833, 120117426, 120132287, 120133523, 120142305, 120148518, 120149158, 120151956, 120157125, 120162635, 120164194, 120172260, 120175142, 120195137, 120196330, 120200224, 120205934, 120213531, 120215388, 120219580.
* 5-Hydroxyferuloyl-CoA => 5-Hydroxyconiferaldehyde. 5-Hydroxyferuloyl-CoA + NADPH + H+ <=> 5-Hydroxyconiferaldehyde + CoA + NADP+ (R06569, EC 1.2.1.44). Catalysed by cinnamoyl-CoA reductase: 120131893, 120133511.
* 5-Hydroxyconiferaldehyde => 5-Hydroxyconiferyl alcohol. 5-Hydroxyconiferaldehyde + NADPH + H+ <=> 5-Hydroxyconiferyl alcohol + NADP+ (R06570, EC 1.1.1.195). Catalysed by cinnamyl-alcohol dehydrogenase: 120114387, 120120378, 120121565, 120122654, 120126625, 120160656, 120168151, 120175641, 120187329, 120190392, 120199742, 120199972; cinnamyl-alcohol dehydrogenase: 120126098, 120183379, 120191231, 120191428, 120202323, 120217884.
* 5-Hydroxyferuloyl-CoA => Sinapoyl-CoA. 5-Hydroxyferuloyl-CoA + S-Adenosyl-L-methionine <=> Sinapoyl-CoA + S-Adenosyl-L-homocysteine (R06578, EC 2.1.1.104). Catalysed by caffeoyl-CoA O-methyltransferase: 120115875, 120124130, 120129393, 120134192, 120142828, 120144536, 120144729, 120179234, 120197407, 120202040, 120204954, 120204956, 120204957, 120209375.
* Sinapoyl-CoA => Sinapoyl aldehyde. Sinapoyl aldehyde + CoA + NADP+ <=> Sinapoyl-CoA + NADPH + H+ (R02220, EC 1.2.1.44). Catalysed by cinnamoyl-CoA reductase: 120131893, 120133511.
* Sinapoyl aldehyde => Sinapate. Sinapoyl aldehyde + NAD+ + H2O <=> Sinapate + NADH + H+ (R07441, EC 1.2.1.68). Catalysed by coniferyl-aldehyde dehydrogenase: 120123354, 120156584, 120166447.
* Sinapate => Sinapoyl-CoA. ATP + Sinapate + CoA <=> AMP + Diphosphate + Sinapoyl-CoA (R02221, EC 6.2.1.12). Catalysed by 4-coumarate--CoA ligase: 120113473, 120114833, 120117426, 120132287, 120133523, 120142305, 120148518, 120149158, 120151956, 120157125, 120162635, 120164194, 120172260, 120175142, 120195137, 120196330, 120200224, 120205934, 120213531, 120215388, 120219580.
* Sinapoyl aldehyde => Sinapate. Sinapoyl aldehyde + NADP+ + H2O <=> Sinapate + NADPH + H+ (R07442, EC 1.2.1.68). Catalysed by coniferyl-aldehyde dehydrogenase: 120123354, 120156584, 120166447.
* Ferulate => 5-Hydroxyferulic acid. Ferulate + NADPH + H+ + Oxygen <=> 5-Hydroxyferulic acid + NADP+ + H2O (R07440, EC 1.14.13.-). Catalysed by ferulate-5-hydroxylase: 120132762, 120136126, 120137692, 120140857, 120179328, 120196498, 120200240.
* 5-Hydroxyferulic acid => Sinapate. S-Adenosyl-L-methionine + 5-Hydroxyferulic acid <=> S-Adenosyl-L-homocysteine + Sinapate (R02379, EC 2.1.1.68). Catalysed by caffeic acid 3-O-methyltransferase / acetylserotonin O-methyltransferase / flavone 3'-O-methyltransferase: 120116151, 120116152, 120116153, 120117320, 120117322, 120120356, 120120801, 120133965, 120151502, 120164932, 120164933, 120172230, 120178119, 120178120, 120178126, 120178154, 120179105, 120179119, 120179148, 120186881, 120186895, 120199752, 120207175, 120211258, 120211268.
* 5-Hydroxyferulic acid => 5-Hydroxyferuloyl-CoA. 5-Hydroxyferulic acid + CoA + ATP <=> 5-Hydroxyferuloyl-CoA + AMP + Diphosphate (R06583, EC 6.2.1.12). Catalysed by 4-coumarate--CoA ligase: 120113473, 120114833, 120117426, 120132287, 120133523, 120142305, 120148518, 120149158, 120151956, 120157125, 120162635, 120164194, 120172260, 120175142, 120195137, 120196330, 120200224, 120205934, 120213531, 120215388, 120219580.
* Coniferyl aldehyde => Ferulate. Coniferyl aldehyde + H2O + NADP+ <=> Ferulate + NADPH + H+ (R05701, EC 1.2.1.68). Catalysed by coniferyl-aldehyde dehydrogenase: 120123354, 120156584, 120166447.
* Caffeate => Caffeoyl-CoA. ATP + Caffeate + CoA <=> AMP + Diphosphate + Caffeoyl-CoA (R01943, EC 6.2.1.12). Catalysed by 4-coumarate--CoA ligase: 120113473, 120114833, 120117426, 120132287, 120133523, 120142305, 120148518, 120149158, 120151956, 120157125, 120162635, 120164194, 120172260, 120175142, 120195137, 120196330, 120200224, 120205934, 120213531, 120215388, 120219580.
* Caffeate => Ferulate. S-Adenosyl-L-methionine + Caffeate <=> S-Adenosyl-L-homocysteine + Ferulate (R03366, EC 2.1.1.68). Catalysed by caffeic acid 3-O-methyltransferase / acetylserotonin O-methyltransferase / flavone 3'-O-methyltransferase: 120116151, 120116152, 120116153, 120117320, 120117322, 120120356, 120120801, 120133965, 120151502, 120164932, 120164933, 120172230, 120178119, 120178120, 120178126, 120178154, 120179105, 120179119, 120179148, 120186881, 120186895, 120199752, 120207175, 120211258, 120211268.
* 4-Coumaryl alcohol => 4-Hydroxycinnamyl alcohol 4-D-glucoside. UDP-glucose + 4-Coumaryl alcohol <=> UDP + 4-Hydroxycinnamyl alcohol 4-D-glucoside (R04005, EC 2.4.1.111). Catalysed by coniferyl-alcohol glucosyltransferase: 120130618, 120130619, 120138120, 120152401.
* 4-Coumaryl alcohol <=> p-Hydroxyphenyl lignin (R04007, EC 1.11.1.7). Catalysed by peroxidase: 120113542, 120114495, 120114922, 120115037, 120115655, 120115886, 120115887, 120116244, 120118618, 120118992, 120119054, 120120562, 120121628, 120121752, 120121804, 120121825, 120122100, 120122307, 120122308, 120122321, 120122340, 120122341, 120122697, 120122963, 120124725, 120124727, 120125552, 120125719, 120125912, 120126721, 120127153, 120127983, 120128675, 120130581, 120130844, 120133791, 120134076, 120134433, 120136334, 120136757, 120137102, 120138148, 120138209, 120139250, 120139497, 120140432, 120141616, 120143415, 120143454, 120144385, 120145539, 120147539, 120148188, 120148689, 120149105, 120149616, 120149631, 120149897, 120150104, 120150153, 120150199, 120150466, 120150821, 120152078, 120152840, 120153727, 120155360, 120157272, 120166849, 120168995, 120169572, 120171594, 120171596, 120173424, 120173937, 120175404, 120176220, 120178844, 120179034, 120179496, 120179497, 120182512, 120182889, 120184524, 120184691, 120185591, 120185625, 120186069, 120186135, 120187717, 120190098, 120190199, 120193375, 120193643, 120194259, 120194587, 120194675, 120195800, 120197128, 120197129, 120197630, 120198156, 120198590, 120199892, 120200239, 120200398, 120200737, 120201652, 120201868, 120204606, 120205226, 120205802, 120206846, 120209775, 120210559, 120211301, 120212638, 120212646, 120212744, 120213041, 120213091, 120213573, 120214943, 120214944, 120214946, 120214954, 120216391, 120217930, 120218460, 120219431; peroxiredoxin 6: 120127286, 120209565.
* 5-O-Caffeoylshikimic acid => Caffeate. 5-O-Caffeoylshikimic acid + H2O <=> Caffeate + Shikimate (R10701, EC 3.1.1.-). Catalysed by caffeoylshikimate esterase: 120115451, 120119924, 120135359, 120136753, 120141369, 120143757, 120151746, 120165365, 120171272, 120176570, 120182489, 120190138, 120192467, 120194479, 120213275, 120215229.

## Compounds on the reference map, across all species
L-Phenylalanine; L-Tyrosine; p-Coumaroyl-CoA; Spermidine; Caffeoyl-CoA; Feruloyl-CoA; Sinapoyl-CoA; trans-Cinnamate; Sinapate; Cinnamoyl-CoA; Coniferyl alcohol; Coniferin; 4-Coumarate; Chlorogenate; Cinnamaldehyde; Sinapine; 1-O-Sinapoyl-beta-D-glucose; Caffeate; Ferulate; Syringin; Sinapyl alcohol; 4-Coumaryl alcohol; Coniferyl aldehyde; Sinapoyl malate; 4-Coumaroylshikimate; 3-(2-Carboxyethenyl)-cis,cis-muconate; 4-Hydroxycinnamyl aldehyde; Sinapoyl aldehyde; 5-Hydroxyferulic acid; 4-Hydroxystyrene; 4-Hydroxycinnamyl alcohol 4-D-glucoside; 4-Vinylcatechol; Anethole; 5-O-Caffeoylshikimic acid; Estragole; Eugenol; Methyleugenol; Isoeugenol; Methylisoeugenol; Caffeic aldehyde; 5-Hydroxyferuloyl-CoA; 5-Hydroxyconiferaldehyde; 5-Hydroxyconiferyl alcohol; Caffeyl alcohol; p-Coumaroyl quinic acid; p-Hydroxyphenyl lignin; Guaiacyl lignin; Syringyl lignin; 5-Hydroxy-guaiacyl lignin; Chavicol; N1,N5,N10-Tricoumaroyl spermidine; N1,N5,N10-Tricaffeoyl spermidine; N1,N5,N10-Triferuloyl spermidine; N1,N5,N10-Tri(hydroxyferuloyl) spermidine; N1,N5-Di(hydroxyferuloyl)-N10-sinapoyl spermidine; Coniferyl acetate; Isochavicol; Coumaryl acetate

Name of this pathway: Phenylpropanoid biosynthesis - Hibiscus syriacus (Rose-of-Sharon)
KEGG pathway hsyr00940
Class: Metabolism > Biosynthesis of other secondary metabolites

Phenylpropanoids are a group of plant secondary metabolites derived from phenylalanine and having a wide variety of functions both as structural and signaling molecules. Phenylalanine is first converted to cinnamic acid by deamination. It is followed by hydroxylation and frequent methylation to generate coumaric acid and other acids with a phenylpropane (C6-C3) unit. Reduction of the CoA-activated carboxyl groups of these acids results in the corresponding aldehydes and alcohols. The alcohols are called monolignols, the starting compounds for biosynthesis of lignin.

## Modules complete in this genome
* Flavanone biosynthesis, phenylalanine => naringenin (M00137)
* Monolignol biosynthesis, phenylalanine/tyrosine => monolignol (M00039)

## Related pathways
* Ubiquinone and other terpenoid-quinone biosynthesis; Phenylalanine, tyrosine and tryptophan biosynthesis; Flavonoid biosynthesis; Stilbenoid, diarylheptanoid and gingerol biosynthesis
